A KEGG organism pathway
Organism: Actinobacillus porcitonsillarum (Prokaryotes > Bacteria > other Gammaproteobacteria > Actinobacillus)
Derived from the reference map by orthology, which does not show that the pathway is active here.

Reaction sequence 1 (genes listed for only part of it):
1. Tetrahydrofolate <=> 5,10-Methylenetetrahydrofolate. 5,10-Methylenetetrahydrofolate + Glycine + H2O <=> Tetrahydrofolate + L-Serine (R00945, EC 2.1.2.1). Catalysed by glycine hydroxymethyltransferase: glyA (DDU33_06135).
2. 5,10-Methylenetetrahydrofolate <=> 5,10-Methenyltetrahydrofolate. 5,10-Methylenetetrahydrofolate + NADP+ <=> 5,10-Methenyltetrahydrofolate + NADPH (R01220, EC 1.5.1.5). Catalysed by methylenetetrahydrofolate dehydrogenase (NADP+) / methenyltetrahydrofolate cyclohydrolase: DDU33_09650.
3. 5,10-Methenyltetrahydrofolate <=> 10-Formyltetrahydrofolate. 5,10-Methenyltetrahydrofolate + H2O <=> 10-Formyltetrahydrofolate + H+ (R01655, EC 3.5.4.9). Catalysed by methylenetetrahydrofolate dehydrogenase (NADP+) / methenyltetrahydrofolate cyclohydrolase: DDU33_09650.
4. 10-Formyltetrahydrofolate <=> Tetrahydrofolate. Reaction R00943. No gene is listed for this step.

Further reactions:
5-Methyltetrahydrofolate <=> Tetrahydrofolate. 5-Methyltetrahydrofolate + L-Homocysteine <=> Tetrahydrofolate + L-Methionine (R00946, EC 2.1.1.13). Catalysed by 5-methyltetrahydrofolate--homocysteine methyltransferase: DDU33_06390.
5,10-Methylenetetrahydrofolate <=> Dihydrofolate. dUMP + 5,10-Methylenetetrahydrofolate <=> Dihydrofolate + dTMP (R02101, EC 2.1.1.45). Catalysed by thymidylate synthase: DDU33_10690.
Dihydrofolate <=> Tetrahydrofolate. Tetrahydrofolate + NAD+ <=> Dihydrofolate + NADH + H+ (R00936, EC 1.5.1.3). Catalysed by dihydrofolate reductase: DDU33_09270.
Dihydrofolate <=> Tetrahydrofolate. Tetrahydrofolate + NADP+ <=> Dihydrofolate + NADPH + H+ (R00939, EC 1.5.1.3). Catalysed by dihydrofolate reductase: DDU33_09270.
5,10-Methylenetetrahydrofolate => 5-Methyltetrahydrofolate. 5-Methyltetrahydrofolate + NAD+ <=> 5,10-Methylenetetrahydrofolate + NADH + H+ (R07168, EC 1.5.1.54). Catalysed by methylenetetrahydrofolate reductase (NADH): metF (DDU33_09220).
Folinic acid => 5,10-Methenyltetrahydrofolate. ATP + Folinic acid + H+ <=> ADP + Orthophosphate + 5,10-Methenyltetrahydrofolate (R02301, EC 6.3.3.2). Catalysed by 5-formyltetrahydrofolate cyclo-ligase: DDU33_10470.
5,10-Methenyltetrahydrofolate => Tetrahydrofolate. 5'-Phosphoribosylglycinamide + 5,10-Methenyltetrahydrofolate + H2O <=> 5'-Phosphoribosyl-N-formylglycinamide + Tetrahydrofolate (R04326, EC 2.1.2.2). Catalysed by phosphoribosylglycinamide formyltransferase 1: DDU33_06140.
10-Formyltetrahydrofolate => Tetrahydrofolate. 10-Formyltetrahydrofolate + H2O <=> Formate + Tetrahydrofolate (R00944, EC 3.5.1.10). Catalysed by formyltetrahydrofolate deformylase: purU (DDU33_09625).
10-Formyltetrahydrofolate => Tetrahydrofolate. L-Methionyl-tRNA + 10-Formyltetrahydrofolate <=> Tetrahydrofolate + N-Formylmethionyl-tRNA (R03940, EC 2.1.2.9). Catalysed by methionyl-tRNA formyltransferase: DDU33_02645.
10-Formyltetrahydrofolate <=> Tetrahydrofolate. 10-Formyltetrahydrofolate + 5'-Phosphoribosylglycinamide <=> Tetrahydrofolate + 5'-Phosphoribosyl-N-formylglycinamide (R04325, EC 2.1.2.2). Catalysed by phosphoribosylglycinamide formyltransferase 1: DDU33_06140.
10-Formyltetrahydrofolate <=> Tetrahydrofolate. 10-Formyltetrahydrofolate + 1-(5'-Phosphoribosyl)-5-amino-4-imidazolecarboxamide <=> Tetrahydrofolate + 1-(5'-Phosphoribosyl)-5-formamido-4-imidazolecarboxamide (R04560, EC 2.1.2.3). Catalysed by phosphoribosylaminoimidazolecarboxamide formyltransferase / IMP cyclohydrolase: purH (DDU33_10270).
Folate => Tetrahydrofolate. Tetrahydrofolate + 2 NAD+ <=> Folate + 2 NADH + 2 H+ (R00937, EC 1.5.1.3). Catalysed by dihydrofolate reductase: DDU33_09270.
Folate => Tetrahydrofolate. Tetrahydrofolate + 2 NADP+ <=> Folate + 2 NADPH + 2 H+ (R00940, EC 1.5.1.3). Catalysed by dihydrofolate reductase: DDU33_09270.
Folate <=> Dihydrofolate. Dihydrofolate + NAD+ <=> Folate + NADH + H+ (R02235, EC 1.5.1.3). Catalysed by dihydrofolate reductase: DDU33_09270.
Folate <=> Dihydrofolate. Dihydrofolate + NADP+ <=> Folate + NADPH + H+ (R02236, EC 1.5.1.3). Catalysed by dihydrofolate reductase: DDU33_09270.

This pathway is One carbon pool by folate - Actinobacillus porcitonsillarum.
KEGG pathway apor00670
Class: Metabolism > Metabolism of cofactors and vitamins

Modules complete in this genome:
Tetrahydrofolate biosynthesis, GTP => THF (M00126)
